Other glycan degradation - Bacillus stercoris
KEGG pathway bstr00511
Organism: Bacillus stercoris (Prokaryotes > Bacteria > Bacilli > Bacillus)
Genes are placed on KEGG's reference pathway by orthology. The organism may not use every step.
Class: Metabolism > Glycan biosynthesis and metabolism

[Genes]
* yesZ (QI003_03930): beta-galactosidase YesZ [K01190; EC 3.2.1.23]
* lytD (QI003_21335): beta-N-acetylglucosaminidase LytD [K23989; EC 3.2.1.96]
